Photosynthesis > photophosphorylation > photosystem II > photosynthetic acclimation > acclimation factor activities > acclimation factor (MPH2)
Manihot esculenta, MapMan bin assignment (MapMan store resource 540)

Identifier: 1.1.1.5.5.1
Parent bin: Photosynthesis > photophosphorylation > photosystem II > photosynthetic acclimation > acclimation factor activities

Genes assigned to this bin (2):
- LOC110616867 (thylakoid lumenal 16.5 kDa protein, chloroplastic)
- LOC110631099 (thylakoid lumenal 16.5 kDa protein, chloroplastic)
